Pathway: Hepatitis C - Cricetulus griseus (Chinese hamster)
KEGG pathway cge05160
Organism: Cricetulus griseus (Chinese hamster) (Eukaryotes > Animals > Mammals > Rodents)
The steps and any description are KEGG's general ones. This genome's genes are matched to them by orthology.
Class: Human Diseases > Infectious disease: viral

Hepatitis C virus (HCV) is a major cause of chronic liver disease. The HCV employ several strategies to perturb host cell immunity. After invasion, HCV RNA genome functions directly as an mRNA in the cytoplasm of the host cell and forms membrane-associated replication complexes along with non-structural proteins. Viral RNA can trigger the RIG-I pathway and interferon production during this process. Translated HCV protein products regulate immune response to inhibit the action of interferon. HCV core and NS5A proteins appear to be the most important molecules with regulatory functions that modulate transcription, cellular proliferation, and apoptosis.

## Interactions and regulation (reference wiring, genes placed by orthology)
- Key: -> activation, -| inhibition, => induced expression, =| repressed expression, --- binding, -+- dissociation, ..> indirect effect, -/- lost interaction, ... state change.
- 2-5A -> Oas3 group (Oas3, Oas2, 100770794 [OAS], 100768468 [OAS], 100761048 [OAS], 100768763 [OAS], 100769624 [OAS], 100767905 [OAS], 100769335 [OAS], 100768193 [OAS]); Rnasel
- Rigi -> Mavs
- Mavs -> Chuk/Ikbkb/Ikbkg (indirect effect)
- Mavs --- Traf3
- Traf3 -> the complex of 100770091 [TBK1] + Ikbke (indirect effect)
- the complex of 100770091 [TBK1] + Ikbke -> Irf3/Irf7 (phosphorylation)
- Irf3/Irf7 => Ifnb1 group (Ifnb1, 100760028 [IFNA], 100760616 [IFNA], 100760323 [IFNA], 100762064 [IFNA], 100762655 [IFNA], 100763520 [IFNA], 100765269 [IFNA], 100765849 [IFNA], 100766144 [IFNA], 100766726 [IFNA], 100759741 [IFNA], 100750635 [IFNA], 100750928 [IFNA], 100751221 [IFNA], 100769352 [IFNA], 100769640 [IFNA]); Ifng; Tnf; Cxcl10
- Chuk/Ikbkb/Ikbkg phosphorylates Nfkbia
- Nfkb1/Rela -+- Nfkbia
- Nfkb1/Rela => Tnf; Cxcl10
- Eif2ak1 group (Eif2ak1, Eif2ak2, Eif2ak3, Eif2ak4) -> 107977044 [IFIT1] group (107977044 [IFIT1], 100772509 [IFIT1], 100774174 [IFIT1], 100767358 [IFIT1]); Eif2s1
- Eif2ak1 group -> Chuk/Ikbkb/Ikbkg (phosphorylation)
- 107977044 [IFIT1] group -| Eif3e
- Tlr3 -> Ticam1
- Ticam1 -> Traf3; the complex of Traf6 + Ripk1
- Ifnb1 group -> the complex of Ifnar1 + 100768006 [IFNAR2]
- the complex of Ifnar1 + 100768006 [IFNAR2] --- Jak1/Tyk2
- Jak1/Tyk2 -> Stat1/Stat2 (phosphorylation)
- Stat1/Stat2 --- Irf9
- Irf9 => Oas3 group; Eif2ak1 group; 107977044 [IFIT1] group; Irf7; 100762031 [MX]/100764653 [MX]; Rsad2
- Socs3 -| Stat1/Stat2
- Egf -> Egfr
- Egfr --- Grb2
- Grb2 --- Sos1/Sos2
- Sos1/Sos2 -> Hras group (Hras, Kras, Nras, 113839127 [KRAS], 113837935 [KRAS], 113837956 [KRAS], 113838653 [KRAS], 113838692 [KRAS], 113838722 [KRAS], 113838818 [KRAS], 113837633 [KRAS], 113838146 [KRAS], 113838876 [KRAS], 113838228 [KRAS], 113839011 [KRAS], 100771078 [KRAS], 113837960 [KRAS], 113838098 [KRAS], 113838326 [KRAS], 113838417 [KRAS], 113838488 [KRAS], 113838583 [KRAS], 113838676 [KRAS], 113838679 [KRAS], 113838746 [KRAS], 113838796 [KRAS], 113838871 [KRAS], 113838872 [KRAS], 113838892 [KRAS], 113838898 [KRAS], 113838914 [KRAS], 113838921 [KRAS], 113838942 [KRAS], 113838943 [KRAS], 113839007 [KRAS], 118239746 [KRAS], 118239767 [KRAS], 118239768 [KRAS], 118239770 [KRAS], 118239801 [KRAS], 118239825 [KRAS])
- Hras group -> Braf/Raf1/Araf
- Braf/Raf1/Araf -> Map2k1 group (Map2k1, Map2k2, 113835540 [MAP2K1], 103158537 [MAP2K1])
- Map2k1 group -> Mapk1/Mapk3 (phosphorylation)
- Pik3r2 group (Pik3r2, Pik3r1, Pik3ca, Pik3cd, Pik3cb, 100774067 [PIK3R1_2_3]) -> Phosphatidylinositol-3,4,5-trisphosphate
- Phosphatidylinositol-3,4,5-trisphosphate -> Akt2/Akt3/Akt1 (phosphorylation)
- Akt2/Akt3/Akt1 -| Gsk3b; Bad; Cdkn1a (phosphorylation)
- Gsk3b -| Ctnnb1
- Ppp2r1b group (Ppp2r1b, Ppp2r1a, Ppp2r2c, Ppp2r2a, Ppp2r2b, Ppp2cb, Ppp2ca, 100774343 [PPP2R2], 103164195 [PPP2C]) -| Stat1/Stat2 (indirect effect)
- Pias1 -| Stat1/Stat2
- Ywhab group (Ywhab, Ywhaz, Ywhaq, Ywhah, 100758637 [YWHAB_Q_Z], 100753603 [YWHAE], 100770325 [YWHAG_H]) -| Braf/Raf1/Araf
- Tnf -> Tnfrsf1a
- Tnfrsf1a --- Tradd
- Tradd -> Traf2; Fadd
- Traf2 -> Chuk/Ikbkb/Ikbkg (indirect effect)
- Chuk/Ikbkb/Ikbkg -> Nfkbia
- Fadd -> Casp8
- Casp8 -> Bid; Casp3
- Bid -> Bax; Bak1
- Bak1 -> 107977792 [CYC] group (107977792 [CYC], 103160806 [CYC], 100757098 [CYC], 100764460 [CYC], 100773626 [CYC], 100754043 [CYC], 100768478 [CYC], 103164112 [CYC], 100751857 [CYC])
- 107977792 [CYC] group -> Casp9/103160479 [CASP9]/113833881 [CASP9]
- Casp9/103160479 [CASP9]/113833881 [CASP9] -> Casp3
- Bax -> 107977792 [CYC] group
- Tp53 => Cdkn1a
- Cdkn1a -| Cdk2/Cdk4/Cdk6
- Cdk2/Cdk4/Cdk6 -> Rb1
- Rb1 -+- E2f1/E2f2/E2f3
- Psme3 -> the complex of Rxra + Nr1h3
- the complex of Rxra + Nr1h3 => Ccnd1; Cdk4; Myc
- the complex of Rxra + Ppara => Ccnd1; Cdk4; Myc
- Faslg -> Fas
- Fas -> Fadd
- Cflar -| Casp8
- 100758500 [APAF1] --- Casp9/103160479 [CASP9]/113833881 [CASP9]

## Genes
- Ldlr (100689399): low-density lipoprotein receptor precursor [K12473]
- Scarb1 (100736552): scavenger receptor class B member 1 [K13885]
- Cd81 (100759632): CD81 antigen [K06508]
- 100752491: claudin-34-like [K06087]
- Claudin-18 (100755597): claudin-34 [K06087]
- Cldn1 (100771737): claudin-1 [K06087]
- Cldn17 (100771924): claudin-17 [K06087]
- Cldn8 (100772201): claudin-8 [K06087]
- Cldn10 (100762571): claudin-10 isoform X1 [K06087]
- 103163880: claudin-22-like [K06087]
- 100768680: claudin-13 isoform X1 [K06087]
- Claudin-4 (100770792): claudin-4 [K06087]
- Cldn25 (100756403): putative claudin-25 [K06087]
- Cldn16 (100751792): claudin-16 [K06087]
- 100766489: claudin-3 [K06087]
- Cldn20 (100771740): claudin-20 [K06087]
- Cldn6 (100769217): claudin-6 [K06087]
- Cldn9 (100769504): claudin-9 [K06087]
- Cldn15 (100758840): claudin-15 [K06087]
- Cldn5 (100769480): claudin-5 isoform X2 [K06087]
- Cldn11 (100765050): claudin-11 [K06087]
- Cldn19 (100768379): claudin-19 [K06087]
- Cldn7 (100766949): claudin-7 [K06087]
- Cldn23 (100770787): claudin-23 [K06087]
- Cldn14 (100751181): claudin-14 [K06087]
- Cldn2 (100762065): claudin-2 [K06087]
- Cldn18 (100769098): claudin-18 isoform X1 [K06087]
- 113830703: claudin-22 [K06087]
- Cldn12 (100769202): claudin-12 [K06087]
- 100764814: claudin-34-like [K06087]
- 100762373: claudin-34-like [K06087]
- 100762956: claudin-34-like [K06087]
- Ocln (100772862): occludin isoform X2 [K06088]
- 100770794: 2'-5'-oligoadenylate synthase 1A isoform X1 [K14216; EC 2.7.7.84]
- 100768468: 2'-5'-oligoadenylate synthase 1A isoform X1 [K14216; EC 2.7.7.84]
- 100761048: 2'-5'-oligoadenylate synthase 1A [K14216; EC 2.7.7.84]
- 100768763: 2'-5'-oligoadenylate synthase 1A [K14216; EC 2.7.7.84]
- 100769624: 2'-5'-oligoadenylate synthase 1A [K14216; EC 2.7.7.84]
- 100767905: 2'-5'-oligoadenylate synthase 1A isoform X1 [K14216; EC 2.7.7.84]
- 100769335: 2'-5'-oligoadenylate synthase 1A isoform X1 [K14216; EC 2.7.7.84]
- Oas3 (100769916): 2'-5'-oligoadenylate synthase 3 isoform X2 [K14216; EC 2.7.7.84]
- Oas2 (113831143): 2'-5'-oligoadenylate synthase 2 isoform X2 [K14216; EC 2.7.7.84]
- 100768193: 2'-5'-oligoadenylate synthase 1A isoform X2 [K14216; EC 2.7.7.84]
- Rnasel (100763013): 2-5A-dependent ribonuclease isoform X1 [K01165]
- Rigi (100766319): antiviral innate immune response receptor RIG-I isoform X2 [K12646; EC 5.6.2.6]
- Mavs (100764931): mitochondrial antiviral-signaling protein isoform X1 [K12648]
- Traf3 (100756323): TNF receptor-associated factor 3 isoform X1 [K03174]
- 100770091: serine/threonine-protein kinase TBK1 isoform X3 [K05410; EC 2.7.11.10]
- Ikbke (100761646): inhibitor of nuclear factor kappa-B kinase subunit epsilon isoform X11 [K07211; EC 2.7.11.10]
- Irf3 (100765676): interferon regulatory factor 3 isoform X1 [K05411]
- Irf7 (100755889): interferon regulatory factor 7 isoform X1 [K09447]
- 100760028: interferon alpha-12 [K05414]
- 100760616: interferon alpha-9 isoform X2 [K05414]
- 100760323: interferon alpha-12 [K05414]
- 100762064: interferon alpha-12 [K05414]
- 100762655: interferon alpha-9 [K05414]
- 100763520: interferon alpha-3 [K05414]
- 100765269: interferon alpha-9 [K05414]
- 100765849: interferon alpha-12 [K05414]
- 100766144: interferon alpha-12 [K05414]
- 100766726: interferon alpha-12 [K05414]
- 100759741: interferon alpha-12 [K05414]
- 100750635: interferon alpha-12 [K05414]
- 100750928: interferon alpha-2-like [K05414]
- 100751221: interferon alpha-12 [K05414]
- 100769352: interferon alpha-12 [K05414]
- 100769640: interferon alpha-9 [K05414]
- Ifnb1 (103160615): interferon beta [K05415]
- Ifng (100768486): interferon gamma isoform X2 [K04687]
- Tlr3 (100750454): toll-like receptor 3 [K05401]
- Ticam1 (100769672): TIR domain-containing adapter molecule 1 [K05842]
- Traf6 (100753700): TNF receptor-associated factor 6 [K03175; EC 2.3.2.27]
- Ripk1 (100761116): receptor-interacting serine/threonine-protein kinase 1 [K02861; EC 2.7.11.1]
- Chuk (100754432): inhibitor of nuclear factor kappa-B kinase subunit alpha isoform X5 [K04467; EC 2.7.11.10]
- Ikbkb (100750488): inhibitor of nuclear factor kappa-B kinase subunit beta isoform X1 [K07209; EC 2.7.11.10]
- Ikbkg (100759762): NF-kappa-B essential modulator isoform X6 [K07210]
- Nfkbia (100754153): NF-kappa-B inhibitor alpha isoform X2 [K04734]
- Nfkb1 (100770607): nuclear factor NF-kappa-B p105 subunit isoform X3 [K02580]
- Rela (100763542): transcription factor p65 isoform X4 [K04735]
- Tnf (100764780): tumor necrosis factor isoform X1 [K03156]
- Cxcl10 (100770195): C-X-C motif chemokine 10 [K12671]
- Eif2ak1 (100764727): eukaryotic translation initiation factor 2-alpha kinase 1 isoform X2 [K16194; EC 2.7.11.1]
- Eif2ak2 (100757909): interferon-induced, double-stranded RNA-activated protein kinase [K16195; EC 2.7.11.1]
- Eif2ak3 (100765343): eukaryotic translation initiation factor 2-alpha kinase 3 isoform X2 [K08860; EC 2.7.11.1]
- Eif2ak4 (100763206): eIF-2-alpha kinase GCN2 isoform X1 [K16196; EC 2.7.11.1]
- 107977044: interferon-induced protein with tetratricopeptide repeats 1-like isoform X2 [K14217]
- 100772509: interferon-induced protein with tetratricopeptide repeats 1 isoform X1 [K14217]
- 100774174: interferon-induced protein with tetratricopeptide repeats 1-like isoform X2 [K14217]
- 100767358: LOW QUALITY PROTEIN: interferon-induced protein with tetratricopeptide repeats 1-like [K14217]
- Eif3e (100771190): eukaryotic translation initiation factor 3 subunit E isoform X2 [K03250]
- Eif2s1 (100761915): eukaryotic translation initiation factor 2 subunit 1 [K03237]
- Stat3 (100755865): signal transducer and activator of transcription 3 isoform X9 [K04692]
- Socs3 (100769267): suppressor of cytokine signaling 3 [K04696]
- Ifnar1 (100768581): interferon alpha/beta receptor 1 isoform X2 [K05130]
- 100768006: interferon alpha/beta receptor 2 isoform X4 [K05131]
- Jak1 (100754824): tyrosine-protein kinase JAK1 isoform X1 [K11217; EC 2.7.10.2]
- Tyk2 (100760469): non-receptor tyrosine-protein kinase TYK2 isoform X1 [K11219; EC 2.7.10.2]
- Stat1 (100755609): signal transducer and activator of transcription 1-alpha/beta isoform X1 [K11220]
- Stat2 (100764772): signal transducer and activator of transcription 2 isoform X1 [K11221]
- Irf9 (100760392): interferon regulatory factor 9 isoform X1 [K04693]
- 100762031: interferon-induced GTP-binding protein Mx2 [K14754]
- 100764653: interferon-induced GTP-binding protein Mx1-like isoform X2 [K14754]
- Rsad2 (100753921): radical S-adenosyl methionine domain-containing protein 2 [K15045]
- Ppp2r1b (100771272): serine/threonine-protein phosphatase 2A 65 kDa regulatory subunit A beta isoform isoform X2 [K03456]
- Ppp2r1a (100773447): serine/threonine-protein phosphatase 2A 65 kDa regulatory subunit A alpha isoform isoform X2 [K03456]
- Ppp2r2c (100750924): protein phosphatase 2, regulatory subunit B, gamma isoform X2 [K04354]
- Ppp2r2a (100758873): serine/threonine-protein phosphatase 2A 55 kDa regulatory subunit B alpha isoform isoform X2 [K04354]
- 100774343: serine/threonine-protein phosphatase 2A 55 kDa regulatory subunit B delta isoform isoform X5 [K04354]
- Ppp2r2b (100763205): serine/threonine-protein phosphatase 2A 55 kDa regulatory subunit B beta isoform isoform X3 [K04354]
- Ppp2cb (100757400): serine/threonine-protein phosphatase 2A catalytic subunit beta isoform isoform X2 [K04382; EC 3.1.3.16]
- 103164195: serine/threonine-protein phosphatase 2A catalytic subunit alpha isoform isoform X2 [K04382; EC 3.1.3.16]
- Ppp2ca (118237628): serine/threonine-protein phosphatase 2A catalytic subunit alpha isoform isoform X2 [K04382; EC 3.1.3.16]
- Pias1 (100757208): E3 SUMO-protein ligase PIAS1 isoform X4 [K04706; EC 2.3.2.-]
- Egf (100763146): pro-epidermal growth factor isoform X2 [K04357]
- Egfr (100774580): epidermal growth factor receptor isoform X1 [K04361; EC 2.7.10.1]
- Grb2 (100769627): growth factor receptor-bound protein 2 isoform X1 [K04364]
- Sos1 (100757521): son of sevenless homolog 1 isoform X2 [K03099]
- Sos2 (100769325): son of sevenless homolog 2 isoform X3 [K03099]
- Hras (100773737): GTPase HRas isoform X2 [K02833]
- Kras (100763178): GTPase KRas isoform X4 [K07827]
- 113839127: Unknown GTPase KRas-like [K07827]
- 113837935: Unknown GTPase KRas-like isoform X2 [K07827]
- 113837956: Unknown GTPase KRas-like [K07827]
- 113838653: Unknown GTPase KRas-like isoform X2 [K07827]
- 113838692: Unknown GTPase KRas-like [K07827]
- 113838722: Unknown GTPase KRas-like isoform X1 [K07827]
- 113838818: Unknown GTPase KRas-like [K07827]
- 113837633: Unknown GTPase KRas-like isoform X1 [K07827]
- 113838146: Unknown GTPase KRas-like isoform X1 [K07827]
- 113838876: Unknown GTPase KRas-like [K07827]
- 113838228: Unknown GTPase KRas-like isoform X1 [K07827]
- 113839011: Unknown GTPase KRas-like [K07827]
- 100771078: Unknown GTPase KRas-like isoform X2 [K07827]
- 113837960: Unknown GTPase KRas-like [K07827]
- 113838098: Unknown GTPase KRas-like [K07827]
- 113838326: Unknown GTPase KRas-like [K07827]
- 113838417: Unknown GTPase KRas-like isoform X1 [K07827]
- 113838488: Unknown GTPase KRas-like [K07827]
- 113838583: Unknown GTPase KRas-like isoform X1 [K07827]
- 113838676: Unknown GTPase KRas-like [K07827]
- 113838679: Unknown GTPase KRas-like isoform X1 [K07827]
- 113838746: Unknown GTPase KRas-like [K07827]
- 113838796: Unknown GTPase KRas-like isoform X1 [K07827]
- 113838871: Unknown GTPase KRas-like [K07827]
- 113838872: Unknown GTPase KRas-like [K07827]
- 113838892: Unknown GTPase KRas-like [K07827]
- 113838898: Unknown GTPase KRas-like [K07827]
- 113838914: Unknown GTPase KRas-like [K07827]
- 113838921: Unknown GTPase KRas-like [K07827]
- 113838942: Unknown GTPase KRas-like isoform X1 [K07827]
- 113838943: Unknown GTPase KRas-like isoform X1 [K07827]
- 113839007: Unknown GTPase HRas-like isoform X1 [K07827]
- 118239746: Unknown GTPase KRas-like isoform X1 [K07827]
- 118239767: Unknown GTPase KRas-like isoform X1 [K07827]
- 118239768: Unknown GTPase KRas-like [K07827]
- 118239770: Unknown GTPase KRas-like [K07827]
- 118239801: Unknown GTPase KRas-like [K07827]
- 118239825: Unknown GTPase KRas-like isoform X1 [K07827]
- Nras (100757614): GTPase NRas [K07828]
- Braf (100771486): LOW QUALITY PROTEIN: serine/threonine-protein kinase B-raf isoform X6 [K04365; EC 2.7.11.1]
- Raf1 (100769018): RAF proto-oncogene serine/threonine-protein kinase [K04366; EC 2.7.11.1]
- Araf (100751432): serine/threonine-protein kinase A-Raf isoform X5 [K08845; EC 2.7.11.1]
- Ywhab (100757122): 14-3-3 protein beta/alpha [K16197]
- 100758637: 14-3-3 protein theta [K16197]
- Ywhaz (100766119): 14-3-3 protein zeta/delta [K16197]
- Ywhaq (100751694): 14-3-3 protein theta [K16197]
- 100753603: 14-3-3 protein epsilon isoform X2 [K06630]
- Ywhah (100771398): 14-3-3 protein eta isoform X2 [K16198]
- 100770325: 14-3-3 protein gamma isoform X2 [K16198]
- Map2k1 (100689403): dual specificity mitogen-activated protein kinase kinase 1 [K04368; EC 2.7.12.2]
- 113835540: dual specificity mitogen-activated protein kinase kinase 1-like isoform X1 [K04368; EC 2.7.12.2]
- 103158537: Unknown dual specificity mitogen-activated protein kinase kinase 1-like isoform X2 [K04368; EC 2.7.12.2]
- Map2k2 (100774204): dual specificity mitogen-activated protein kinase kinase 2 isoform X2 [K04369; EC 2.7.12.2]
- Mapk1 (100759514): mitogen-activated protein kinase 1 isoform X2 [K04371; EC 2.7.11.24]
- Mapk3 (100753149): mitogen-activated protein kinase 3 isoform X2 [K04371; EC 2.7.11.24]
- Pik3r2 (100771181): phosphatidylinositol 3-kinase regulatory subunit beta isoform X2 [K02649]
- Pik3r1 (100750761): phosphatidylinositol 3-kinase regulatory subunit alpha isoform X1 [K02649]
- 100774067: phosphatidylinositol 3-kinase regulatory subunit gamma isoform X1 [K02649]
- Pik3ca (100689251): phosphatidylinositol 4,5-bisphosphate 3-kinase catalytic subunit alpha isoform isoform X1 [K00922; EC 2.7.1.153]
- Pik3cd (100769225): phosphatidylinositol 4,5-bisphosphate 3-kinase catalytic subunit delta isoform isoform X2 [K00922; EC 2.7.1.153]
- Pik3cb (100689252): phosphatidylinositol 4,5-bisphosphate 3-kinase catalytic subunit beta isoform isoform X2 [K00922; EC 2.7.1.153]
- Akt2 (100768351): RAC-beta serine/threonine-protein kinase isoform X2 [K04456; EC 2.7.11.1]
- Akt3 (100752454): RAC-gamma serine/threonine-protein kinase [K04456; EC 2.7.11.1]
- Akt1 (100769460): RAC-alpha serine/threonine-protein kinase isoform X2 [K04456; EC 2.7.11.1]
- Gsk3b (100760865): glycogen synthase kinase-3 beta isoform X7 [K03083; EC 2.7.11.26]
- Ctnnb1 (100773307): catenin beta-1 [K02105]
- Bad (100760426): bcl2-associated agonist of cell death isoform X2 [K02158]
- Cdkn1a (103160601): cyclin-dependent kinase inhibitor 1 isoform X2 [K06625]
- Tp53 (100682525): cellular tumor antigen p53 [K04451]
- Cdk2 (100689039): cyclin-dependent kinase 2 [K02206; EC 2.7.11.22]
- Cdk4 (100760122): cyclin-dependent kinase 4 [K02089; EC 2.7.11.22]
- Cdk6 (100764515): cyclin-dependent kinase 6 isoform X2 [K02091; EC 2.7.11.22]
- Rb1 (100752928): LOW QUALITY PROTEIN: retinoblastoma-associated protein isoform X2 [K06618]
- E2f1 (100758556): LOW QUALITY PROTEIN: transcription factor E2F1 isoform X2 [K17454]
- E2f2 (100754522): transcription factor E2F2 isoform X2 [K09389]
- E2f3 (100754647): transcription factor E2F3 isoform X1 [K06620]
- Tnfrsf1a (100765017): tumor necrosis factor receptor superfamily member 1A isoform X2 [K03158]
- Tradd (100758679): tumor necrosis factor receptor type 1-associated DEATH domain protein [K03171]
- Traf2 (100762099): TNF receptor-associated factor 2 isoform X1 [K03173; EC 2.3.2.27]
- Faslg (100773293): tumor necrosis factor ligand superfamily member 6 isoform X1 [K04389]
- Fas (100762537): tumor necrosis factor receptor superfamily member 6 isoform X1 [K04390]
- Fadd (100774599): FAS-associated death domain protein isoform X1 [K02373]
- Casp8 (100689369): caspase-8 [K04398; EC 3.4.22.61]
- Casp3 (100689061): caspase-3 [K02187; EC 3.4.22.56]
- Cflar (100757136): CASP8 and FADD-like apoptosis regulator isoform X1 [K04724]
- Bid (100754606): BH3-interacting domain death agonist [K04726]
- Bax (100689032): apoptosis regulator BAX [K02159]
- Bak1 (100689368): bcl-2 homologous antagonist/killer [K14021]
- 107977792: cytochrome c-like [K08738]
- 103160806: cytochrome c-like [K08738]
- 100757098: cytochrome c, somatic [K08738]
- 100764460: cytochrome c, testis-specific [K08738]
- 100773626: cytochrome c, somatic [K08738]
- 100754043: cytochrome c, somatic [K08738]
- 100768478: cytochrome c [K08738]
- 103164112: cytochrome c-like [K08738]
- 100751857: cytochrome c, somatic-like [K08738]
- 100758500: apoptotic protease-activating factor 1 isoform X4 [K02084]
- 103160479: caspase-9-like [K04399; EC 3.4.22.62]
- Casp9 (100689370): caspase-9 [K04399; EC 3.4.22.62]
- 113833881: caspase-9-like [K04399; EC 3.4.22.62]
- Psme3 (100762340): proteasome activator complex subunit 3 [K06698]
- Rxra (100768377): retinoic acid receptor RXR-alpha isoform X2 [K08524]
- Ppara (100758990): peroxisome proliferator-activated receptor alpha isoform X3 [K07294]
- Nr1h3 (100756988): oxysterols receptor LXR-alpha isoform X1 [K08536]
- Ccnd1 (100689063): G1/S-specific cyclin-D1 [K04503]
- Myc (100773301): myc proto-oncogene protein isoform X2 [K04377]

## Compounds on the reference map, across all species
Phosphatidylinositol-3,4,5-trisphosphate; 2-5A

## Related pathways
- PPAR signaling pathway; MAPK signaling pathway; Endocytosis; Apoptosis; Cell adhesion molecules; Toll-like receptor signaling pathway; RIG-I-like receptor signaling pathway; JAK-STAT signaling pathway; TNF signaling pathway

## References
- Hassan M et al. Hepatitis C virus-host interactions: Etiopathogenesis and therapeutic strategies. World J Exp Med 2:7-25 (2012) doi:10.5493/wjem.v2.i2.7
- Yamauchi Y and Helenius A. Virus entry at a glance. J Cell Sci 126:1289-95 (2013) doi:10.1242/jcs.119685
- Feneant L et al. CD81 and hepatitis C virus (HCV) infection. Viruses 6:535-72 (2014) doi:10.3390/v6020535
- Dubuisson J et al. Early steps of the hepatitis C virus life cycle. Cell Microbiol 10:821-7 (2008) doi:10.1111/j.1462-5822.2007.01107.x
- Liang TJ and Ghany MG. Current and future therapies for hepatitis C virus infection. N Engl J Med 368:1907-17 (2013) doi:10.1056/NEJMra1213651
- Scheel TK and Rice CM. Understanding the hepatitis C virus life cycle paves the way for highly effective therapies. Nat Med 19:837-49 (2013) doi:10.1038/nm.3248
- Holmes JA and Thompson AJ. Interferon-free combination therapies for the treatment of hepatitis C: current insights. Hepat Med 7:51-70 (2015) doi:10.2147/HMER.S55864
- Taguchi T et al. Hepatitis C virus NS5A protein interacts with 2',5'-oligoadenylate synthetase and inhibits antiviral activity of IFN in an IFN sensitivity-determining region-independent manner. J Gen Virol 85:959-69 (2004) doi:10.1099/vir.0.19513-0
- Horner SM and Gale M Jr. Intracellular innate immune cascades and interferon defenses that control hepatitis C virus. J Interferon Cytokine Res 29:489-98 (2009) doi:10.1089/jir.2009.0063
- Lemon SM. Induction and evasion of innate antiviral responses by hepatitis C virus. J Biol Chem 285:22741-7 (2010) doi:10.1074/jbc.R109.099556
- Horner SM and Gale M Jr. Regulation of hepatic innate immunity by hepatitis C virus. Nat Med 19:879-88 (2013) doi:10.1038/nm.3253
- Ortega-Prieto AM and Dorner M. Immune Evasion Strategies during Chronic Hepatitis B and C Virus Infection. Vaccines (Basel) 5:E24 (2017) doi:10.3390/vaccines5030024
- Yang DR and Zhu HZ. Hepatitis C virus and antiviral innate immunity: who wins at tug-of-war? World J Gastroenterol 21:3786-800 (2015) doi:10.3748/wjg.v21.i13.3786
- Gale M Jr and Foy EM. Evasion of intracellular host defence by hepatitis C virus. Nature 436:939-45 (2005) doi:10.1038/nature04078
- Bode JG et al. Subversion of innate host antiviral strategies by the hepatitis C virus. Arch Biochem Biophys 462:254-65 (2007) doi:10.1016/j.abb.2007.03.033
- Panteva M et al. Hepatitis viruses and the MAPK pathway: is this a survival strategy? Virus Res 92:131-40 (2003) doi:10.1016/S0168-1702(02)00356-8
- Pang R et al. Molecular pathways in hepatocellular carcinoma. Cancer Lett 240:157-69 (2006) doi:10.1016/j.canlet.2005.08.031
- Macdonald A and Harris M. Hepatitis C virus NS5A: tales of a promiscuous protein. J Gen Virol 85:2485-502 (2004) doi:10.1099/vir.0.80204-0
- He Y et al. HCV NS5A: A Multifunctional Regulator of Cellular Pathways and Virus Replication Hepatitis C Viruses: Genomes and Molecular Biology (2006)
- Lan KH et al. HCV NS5A interacts with p53 and inhibits p53-mediated apoptosis. Oncogene 21:4801-11 (2002) doi:10.1038/sj.onc.1205589
- Majumder M et al. Hepatitis C virus NS5A protein impairs TNF-mediated hepatic apoptosis, but not by an anti-FAS antibody, in transgenic mice. Virology 294:94-105 (2002) doi:10.1006/viro.2001.1309
- Hassan M et al. Activation of RB/E2F signaling pathway is required for the modulation of hepatitis C virus core protein-induced cell growth in liver and non-liver cells. Cell Signal 16:1375-85 (2004) doi:10.1016/j.cellsig.2004.04.005
- Kwun HJ et al. p53-dependent transcriptional repression of p21(waf1) by hepatitis C virus NS3. J Gen Virol 82:2235-41 (2001) doi:10.1099/0022-1317-82-9-2235
- Yamanaka T et al. Innate form of HCV core protein plays an important role in the localization and the function of HCV core protein. Biochem Biophys Res Commun 294:521-7 (2002) doi:10.1016/S0006-291X(02)00507-7
- Lim EJ et al. Enhanced apoptosis in post-liver transplant hepatitis C: effects of virus and immunosuppressants. World J Gastroenterol 18:2172-9 (2012) doi:10.3748/wjg.v18.i18.2172
- Fischer R et al. Hepatitis C virus infection and apoptosis. World J Gastroenterol 13:4865-72 (2007) doi:10.3748/wjg.v13.i36.4865
- Saito K et al. Hepatitis C virus core protein inhibits tumor necrosis factor alpha-mediated apoptosis by a protective effect involving cellular FLICE inhibitory protein. J Virol 80:4372-9 (2006) doi:10.1128/JVI.80.9.4372-4379.2006
- Koike K. Steatosis, liver injury, and hepatocarcinogenesis in hepatitis C viral infection. J Gastroenterol 44 Suppl 19:82-8 (2009) doi:10.1007/s00535-008-2276-4
- Tanaka N et al. Hepatitis C virus core protein induces spontaneous and persistent activation of peroxisome proliferator-activated receptor alpha in transgenic mice: implications for HCV-associated hepatocarcinogenesis. Int J Cancer 122:124-31 (2008) doi:10.1002/ijc.23056
- Tan A et al. Viral hepatocarcinogenesis: from infection to cancer. Liver Int 28:175-88 (2008) doi:10.1111/j.1478-3231.2007.01652.x
